Organism: Shimia marina. Proteins placed by automatic annotation (unreviewed entries).

Sub-pathway: L-homocysteine from S-adenosyl-L-homocysteine
Step 1 of 1: adenosylhomocysteinase (EC 3.13.2.1). Genes: ahcY (SHM7688_00871, A0A0P1EMF6)
  S-adenosyl-L-homocysteine + H2O = L-homocysteine + adenosine [RHEA:21708]

Pathway: L-homocysteine biosynthesis (amino-acid biosynthesis) in Shimia marina.
